A KEGG organism pathway
Organism: Borreliella kurtenbachii (Prokaryotes > Bacteria > Spirochaetota > Borreliella)
Derived from the reference map by orthology, which does not show that the pathway is active here.
Only part of this genome's gene assignments is listed here.

## Genes
rplA (QIA22_02495): large subunit ribosomal protein L1 [K02863]
rplJ (QIA22_02490): large subunit ribosomal protein L10 [K02864]
rplK (QIA22_02500): large subunit ribosomal protein L11 [K02867]
rplN (QIA22_03010): large subunit ribosomal protein L14 [K02874]
rplO (QIA22_03055): large subunit ribosomal protein L15 [K02876]
rplP (QIA22_02995): large subunit ribosomal protein L16 [K02878]
rplQ (QIA22_03085): large subunit ribosomal protein L17 [K02879]
rplR (QIA22_03040): large subunit ribosomal protein L18 [K02881]
rplB (QIA22_02975): large subunit ribosomal protein L2 [K02886]
rplT (QIA22_01490): large subunit ribosomal protein L20 [K02887]
rplU (QIA22_04495): large subunit ribosomal protein L21 [K02888]
rplV (QIA22_02985): large subunit ribosomal protein L22 [K02890]
rplW (QIA22_02970): large subunit ribosomal protein L23 [K02892]
rplX (QIA22_03015): large subunit ribosomal protein L24 [K02895]
QIA22_04540: 50S ribosomal protein L25/general stress protein Ctc [K02897]
rpmA (QIA22_04505): large subunit ribosomal protein L27 [K02899]
rpmB (QIA22_02290): large subunit ribosomal protein L28 [K02902]
rpmC (QIA22_03000): large subunit ribosomal protein L29 [K02904]
rplC (QIA22_02960): large subunit ribosomal protein L3 [K02906]
rpmD (QIA22_03050): large subunit ribosomal protein L30 [K02907]
rpmF (QIA22_04105): large subunit ribosomal protein L32 [K02911]
rpmG (QIA22_02520): large subunit ribosomal protein L33 [K02913]
rpmH (QIA22_02755): large subunit ribosomal protein L34 [K02914]
rpmI (QIA22_01495): large subunit ribosomal protein L35 [K02916]
rpmJ (QIA22_03065): large subunit ribosomal protein L36 [K02919]
rplD (QIA22_02965): large subunit ribosomal protein L4 [K02926]
rplE (QIA22_03020): large subunit ribosomal protein L5 [K02931]
rplL (QIA22_02485): large subunit ribosomal protein L7/L12 [K02935]
rplI (QIA22_01120): large subunit ribosomal protein L9 [K02939]
rpsK (QIA22_03075): small subunit ribosomal protein S11 [K02948]
rpsL (QIA22_02470): small subunit ribosomal protein S12 [K02950]
rpsM (QIA22_03070): small subunit ribosomal protein S13 [K02952]
rpsO (QIA22_04630): small subunit ribosomal protein S15 [K02956]
rpsP (QIA22_04070): small subunit ribosomal protein S16 [K02959]
rpsQ (QIA22_03005): small subunit ribosomal protein S17 [K02961]
rpsR (QIA22_01125): small subunit ribosomal protein S18 [K02963]
rpsS (QIA22_02980): small subunit ribosomal protein S19 [K02965]
rpsB (QIA22_01175): small subunit ribosomal protein S2 [K02967]
rpsU (QIA22_01840): small subunit ribosomal protein S21 [K02970]
rpsC (QIA22_02990): small subunit ribosomal protein S3 [K02982]
rpsD (QIA22_03650): small subunit ribosomal protein S4 [K02986]
rpsE (QIA22_03045): small subunit ribosomal protein S5 [K02988]
rpsF (QIA22_01135): small subunit ribosomal protein S6 [K02990]
rpsG (QIA22_02465): small subunit ribosomal protein S7 [K02992]
rpsH (QIA22_03030): small subunit ribosomal protein S8 [K02994]
rpsI (QIA22_02230): small subunit ribosomal protein S9 [K02996]

Name of this pathway: Ribosome - Borreliella kurtenbachii
KEGG pathway bku03010
Class: Genetic Information Processing > Translation
